Pathway: C5-Branched dibasic acid metabolism - Alistipes senegalensis
KEGG pathway asen00660
Organism: Alistipes senegalensis (Prokaryotes > Bacteria > Bacteroidota > Alistipes)
Derived from the reference map by orthology, which does not show that the pathway is active here.
Only part of this genome's gene assignments is listed here.
Class: Metabolism > Carbohydrate metabolism

## Isoleucine biosynthesis, pyruvate => 2-oxobutanoate (module M00535, complete in this genome)
1) Pyruvate => (R)-2-Methylmalate. Reaction R07399.
2) (R)-2-Methylmalate <=> 2-Methylmaleate. (R)-2-Methylmalate <=> 2-Methylmaleate + H2O (R03896, EC 4.2.1.35). Catalysed by 3-isopropylmalate/(R)-2-methylmalate dehydratase large subunit: leuC (NQ519_00265); 3-isopropylmalate/(R)-2-methylmalate dehydratase small subunit: leuD (NQ519_00260).
3) 2-Methylmaleate <=> D-erythro-3-Methylmalate. 2-Methylmaleate + H2O <=> D-erythro-3-Methylmalate (R03898, EC 4.2.1.35). Catalysed by 3-isopropylmalate/(R)-2-methylmalate dehydratase large subunit: leuC; 3-isopropylmalate/(R)-2-methylmalate dehydratase small subunit: leuD.
4) D-erythro-3-Methylmalate <=> 2-Oxobutanoate. 2-Oxobutanoate + CO2 + NADH + H+ <=> D-erythro-3-Methylmalate + NAD+ (R00994, EC 1.1.1.85). Catalysed by 3-isopropylmalate dehydrogenase: leuB (NQ519_00250).

## Further reactions
Pyruvate => (S)-2-Acetolactate. (S)-2-Acetolactate + CO2 <=> 2 Pyruvate (R00226, EC 2.2.1.6). Catalysed by acetolactate synthase I/II/III large subunit: ilvB (NQ519_01385); acetolactate synthase I/III small subunit: ilvN (NQ519_01390).

## Modules complete in this genome
Isoleucine biosynthesis, pyruvate => 2-oxobutanoate (M00535)
